MapMan bin: Solute transport > carrier-mediated transport > MFS superfamily > SP family > monosaccharide transporter (AZT)
Species: Schrenkiella parvula
Database: MapMan bin assignment (PLAZA 5.0)
Identifier: 24.2.2.1.4
Parent bin: Solute transport > carrier-mediated transport > MFS superfamily > SP family

Genes assigned to this bin (3):
- Sp7g33100
- Sp1g18540
- Sp5g10750
